Organism: Komagataella pastoris. Proteins placed by automatic annotation (unreviewed entries).

Sub-pathway: L-valine from pyruvate
Step 1 of 4: acetolactate synthase (EC 2.2.1.6). Genes: ILV2 (ATY40_BA7503078, A0A1B2JB21)
  2 pyruvate + H(+) = (2S)-2-acetolactate + CO2 [RHEA:25249]
Step 2 of 4: ketol-acid reductoisomerase (NADP(+)) (EC 1.1.1.86); ketol-acid reductoisomerase [NAD(P)(+)] (EC 1.1.1.383). Genes: ILV5 (ATY40_BA7501100, A0A1B2J6D2)
  (2R)-2,3-dihydroxy-3-methylbutanoate + NADP(+) = (2S)-2-acetolactate + NADPH + H(+) [RHEA:22068]
  (2R,3R)-2,3-dihydroxy-3-methylpentanoate + NADP(+) = (S)-2-ethyl-2-hydroxy-3-oxobutanoate + NADPH + H(+) [RHEA:13493]
Step 3 of 4: dihydroxy-acid dehydratase (EC 4.2.1.9). Genes: ILV3 (ATY40_BA7504007, A0A1B2JFU1)
  (2R,3R)-2,3-dihydroxy-3-methylpentanoate = (S)-3-methyl-2-oxopentanoate + H2O [RHEA:27694]
  (2R)-2,3-dihydroxy-3-methylbutanoate = 3-methyl-2-oxobutanoate + H2O [RHEA:24809]

Not placed at a step:
Other members. Genes: ILV6 (ATY40_BA7502586, A0A1B2JDF9)

Pathway: L-valine biosynthesis (amino-acid biosynthesis) in Komagataella pastoris.
